One subsystem of EMBL GEMs Anaerolinea thermophila UNI 1, a genome-scale metabolic model of Anaerolinea thermophila UNI 1: 59 reactions and 50 genes.
The model file names no subsystems; reactions are grouped by the subsystem or pathway that their identifiers have in BiGG, VMH, KEGG or MetaCyc, so a group may be only a fragment of its pathway.

1. 4-aminobenzoate synthase, EC 4.1.3.38
   4-amino-4-deoxychorismate -> 4-Aminobenzoate + H+ + Pyruvate  (cytosol)
   Genes: WP_013560626.1

2. Cyclic pyranopterin monophosphate synthase, EC 4.1.99.18
   GTP + H2O -> Cyclic pyranopterin monophosphate + Diphosphate  (cytosol)
   Genes: WP_013560382.1 and WP_013560642.1

3. Molybdopterin synthase
   Cyclic pyranopterin monophosphate + Cu2+ + 2 MoaD Protein with thiocarboxylate -> 5 H+ + 2 MoaD Protein with carboxylate + Molybdopterin  (cytosol)

4. Molybdopterin synthase sulfurylase
   ATP + H+ + MoaD Protein with carboxylate -> MoaD Protein with bound AMP + Diphosphate  (cytosol)

5. MoaD sulfuration (nadh, assumed)
   IscS with bound sulfur + MoaD Protein with bound AMP + NADH -> AMP + IscS sulfur acceptor protein + MoaD Protein with thiocarboxylate + NAD+  (cytosol)
   Genes: WP_013559883.1 and WP_013560124.1

6. ISC Cysteine desulfuration
   L-Cysteine + IscS sulfur acceptor protein -> L-Alanine + IscS with bound sulfur  (cytosol)
   Genes: WP_013559159.1 or WP_013559883.1

7. Alanine transaminase
   L-Alanine + Pyridoxal 5'-phosphate -> Pyridoxamine 5'-phosphate + Pyruvate  (cytosol)
   Genes: WP_049784846.1

8. Hypothetical enyme, EC 3.1.3.74
   H2O + Pyridoxamine 5'-phosphate -> Phosphate + Pyridoxamine  (cytosol)
   Genes: WP_013559608.1

9. Pyridoxamine 5'-phosphate oxidase, EC 1.4.3.5
   H2O + O2 + Pyridoxamine 5'-phosphate -> Hydrogen peroxide + Ammonium + Pyridoxal 5'-phosphate  (cytosol)

10. D-alanine transaminase
   D-Alanine + Pyridoxal 5'-phosphate -> Pyridoxamine 5'-phosphate + Pyruvate  (cytosol)
   Genes: WP_049784846.1

11. Pyridoxal 5-phosphate phosphatase, EC 3.1.3.74
   H2O + Pyridoxal 5'-phosphate -> Phosphate + Pyridoxal  (cytosol)
   Genes: WP_013559608.1

12. Pyridoxal kinase, EC 2.7.1.35
   ATP + Pyridoxal -> ADP + H+ + Pyridoxal 5'-phosphate  (cytosol)

13. Molybdopterin adenylyltransferase, EC 2.7.7.75
   ATP + H+ + Molybdopterin -> Adenylated molybdopterin + Diphosphate  (cytosol)
   Genes: WP_081460306.1

14. Bis-molybdenum cofactor synthase
   Molybdenum cofactor + Adenylated molybdopterin -> AMP + Bis-molybdenum cofactor + Cu2+  (cytosol)
   Genes: WP_013560074.1

15. Bis-molybdopterin guanine dinucleotide synthase (single GDP)
   Bis-molybdenum cofactor + GTP + H+ -> Bis-molybdopterin mono-guanine dinucleotide + Diphosphate  (cytosol)
   Genes: WP_013561361.1 or WP_049784799.1

16. Bis-molybdopterin guanine dinucleotide synthase
   Bis-molybdopterin mono-guanine dinucleotide + GTP + H+ -> Bis-molybdopterin guanine dinucleotide + Diphosphate  (cytosol)
   Genes: WP_013561361.1 or WP_049784799.1

17. Molybdenum cofactor synthase
   2 H+ + Molybdate + Adenylated molybdopterin -> AMP + Cu2+ + H2O + Molybdenum cofactor  (cytosol)
   Genes: WP_013560074.1

18. Dihydrofolate synthase, EC 6.3.2.17
   ATP + Dihydropteroate + L-Glutamate -> ADP + 7,8-Dihydrofolate + H+ + Phosphate  (cytosol)
   Genes: WP_013559942.1

19. Dihydrofolate reductase, EC 1.5.1.3
   7,8-Dihydrofolate + H+ + NADPH <-> NADP+ + 5,6,7,8-Tetrahydrofolate  (cytosol)
   Genes: WP_013559120.1

20. Erythrose 4-phosphate dehydrogenase, EC 1.2.1.72
   D-Erythrose 4-phosphate + H2O + NAD+ <-> 4-Phospho-D-erythronate + 2 H+ + NADH  (cytosol)
   Genes: WP_013559744.1

21. Erythronate 4-phosphate (4per) dehydrogenase, EC 1.1.1.290
   4-Phospho-D-erythronate + NAD+ <-> H+ + NADH + 2-Oxo-3-hydroxy-4-phosphobutanoate  (cytosol)
   Genes: WP_013559128.1

22. O-Phospho-4-hydroxy-L-threonine:2-oxoglutarate aminotransferase, EC 2.6.1.52
   L-Glutamate + 2-Oxo-3-hydroxy-4-phosphobutanoate <-> 2-Oxoglutarate + O-Phospho-4-hydroxy-L-threonine  (cytosol)
   Genes: WP_013561429.1

23. 4-Hydroxy-L-threonine synthase, EC 4.2.3.1
   H2O + O-Phospho-4-hydroxy-L-threonine -> 4-Hydroxy-L-threonine + Phosphate  (cytosol)
   Genes: WP_013558922.1

24. 4-Hydroxy-L-threonine kinase, EC 2.7.1
   4-Hydroxy-L-threonine + ATP -> ADP + H+ + O-Phospho-4-hydroxy-L-threonine  (cytosol)

25. GDP diphosphokinase, EC 2.7.6.5
   ATP + GDP -> AMP + H+ + Guanosine 3',5'-bis(diphosphate)  (cytosol)
   Genes: WP_013560073.1

26. Guanosine-3',5'-bis(diphosphate) 3'-diphosphatase, EC 3.1.7.2
   H2O + Guanosine 3',5'-bis(diphosphate) -> GDP + Diphosphate  (cytosol)

27. Glutathione oxidoreductase, EC 1.8.1.7
   Oxidized glutathione + H+ + NADPH <-> 2 Reduced glutathione + NADP+  (cytosol)

28. GTP cyclohydrolase I, EC 3.5.4.16
   GTP + H2O -> 2-Amino-4-hydroxy-6-(erythro-1,2,3-trihydroxypropyl)dihydropteridine triphosphate + Formate + H+  (cytosol)

29. Dihydroneopterin triphosphate pyrophosphatase, EC 3.6.1.67
   2-Amino-4-hydroxy-6-(erythro-1,2,3-trihydroxypropyl)dihydropteridine triphosphate + H2O -> Dihydroneopterin monophosphate + H+ + Diphosphate  (cytosol)
   Genes: WP_013559178.1 or WP_013559541.1 or WP_013560307.1 or WP_013561495.1 or WP_049784806.1

30. Dihydroneopterin monophosphate dephosphorylase, EC 3.6.1.-
   Dihydroneopterin monophosphate + H2O -> Dihydroneopterin + Phosphate  (cytosol)
   Genes: WP_013559178.1 or WP_013561495.1

31. GTP diphosphokinase, EC 2.7.6.5
   ATP + GTP -> AMP + Guanosine 3'-diphosphate 5'-triphosphate + H+  (cytosol)
   Genes: WP_013560073.1

32. Guanosine 3'-diphosphate 5'-triphosphate 3'-diphosphatase, EC 3.1.7.2
   Guanosine 3'-diphosphate 5'-triphosphate + H2O -> GTP + Diphosphate  (cytosol)

33. Isopentenyl-diphosphate D-isomerase, EC 5.3.3.2
   Isopentenyl diphosphate <-> Dimethylallyl diphosphate  (cytosol)
   Genes: WP_013560447.1

34. Dimethylallyltranstransferase, EC 2.5.1.1
   Dimethylallyl diphosphate + Isopentenyl diphosphate -> Geranyl diphosphate + Diphosphate  (cytosol)
   Genes: WP_013559880.1 or WP_013560448.1

35. Geranyltranstransferase, EC 2.5.1.10
   Geranyl diphosphate + Isopentenyl diphosphate -> Farnesyl diphosphate + Diphosphate  (cytosol)
   Genes: WP_013559765.1 or WP_013559880.1 or WP_013560448.1

36. Octaprenyl pyrophosphate synthase, EC 2.5.1.90
   Farnesyl diphosphate + 5 Isopentenyl diphosphate -> All-trans-Octaprenyl diphosphate + 5 Diphosphate  (cytosol)
   Genes: WP_013559880.1

37. 1,4-dihydroxy-2-naphthoate octaprenyltransferase
   1,4-Dihydroxy-2-naphthoate + All-trans-Octaprenyl diphosphate -> 2-Demethylmenaquinone 8 + CO2 + H+ + Diphosphate  (cytosol)
   Genes: WP_013558924.1 or WP_013561512.1

38. S-adenosylmethione:2-demethylmenaquinone methyltransferase
   2-Demethylmenaquinone 8 + S-Adenosyl-L-methionine -> S-Adenosyl-L-homocysteine + H+ + Menaquinone 8  (cytosol)
   Genes: WP_013558731.1 or WP_013560854.1

39. 1,4-dihydroxy-2-naphthoate octaprenyltransferase, EC 2.5.1.74
   1,4-Dihydroxy-2-naphthoate + H+ + All-trans-Octaprenyl diphosphate -> 2-Demethylmenaquinol 8 + CO2 + Diphosphate  (cytosol)
   Genes: WP_013558740.1 or WP_013561512.1

40. S-adenosylmethione:2-demthylmenaquinole methyltransferase (menaquinone 8), EC 2.1.1.163
   2-Demethylmenaquinol 8 + S-Adenosyl-L-methionine -> S-Adenosyl-L-homocysteine + H+ + Menaquinol 8  (cytosol)
   Genes: WP_013558596.1 or WP_013560854.1

41. Undecaprenyl diphosphate synthase, EC 2.5.1, 2.5.1.31, 2.5.1.
   Farnesyl diphosphate + 8 Isopentenyl diphosphate -> 8 Diphosphate + Undecaprenyl diphosphate  (cytosol)
   Genes: WP_013558781.1

42. NAD diphosphatase, EC 3.6.1.9
   H2O + NAD+ -> AMP + 2 H+ + NMN  (cytosol)
   Genes: WP_013559957.1

43. Nicotinamide-nucleotide adenylyltransferase, EC 2.7.7.18
   ATP + H+ + NMN -> NAD+ + Diphosphate  (cytosol)
   Genes: WP_013559738.1

44. NAD kinase, EC 2.7.1.23
   ATP + NAD+ -> ADP + H+ + NADP+  (cytosol)
   Genes: WP_013558483.1

45. NAD synthase (nh3), EC 6.3.1.5
   ATP + Deamino-NAD+ + Ammonium -> AMP + H+ + NAD+ + Diphosphate  (cytosol)
   Genes: WP_013560402.1 or (WP_013559204.1 and WP_081460180.1)

46. Nicotinamidase, EC 3.5.1.19
   H2O + Nicotinamide -> Nicotinate + Ammonium  (cytosol)
   Genes: WP_013559775.1

47. Naphthoate synthase, EC 4.1.3.36
   O-Succinylbenzoyl-CoA -> CoA + 1,4-Dihydroxy-2-naphthoate  (cytosol)

48. Pantothenate kinase, EC 2.7.1.33
   ATP + (R)-Pantothenate -> D-4'-Phosphopantothenate + ADP + H+  (cytosol)
   Genes: WP_013559616.1 or WP_013560370.1

49. Phosphopantothenate-cysteine ligase, EC 6.3.2.5
   D-4'-Phosphopantothenate + CTP + L-Cysteine -> N-((R)-4-Phosphopantothenoyl)-L-cysteine + CMP + H+ + Diphosphate  (cytosol)
   Genes: WP_013559615.1

50. Phosphopantothenoylcysteine decarboxylase, EC 4.1.1.36
   N-((R)-4-Phosphopantothenoyl)-L-cysteine + H+ -> CO2 + Pantetheine 4'-phosphate  (cytosol)
   Genes: WP_013559615.1

51. Pantetheine-phosphate adenylyltransferase, EC 2.7.7.3
   ATP + H+ + Pantetheine 4'-phosphate -> Dephospho-CoA + Diphosphate  (cytosol)
   Genes: WP_013559938.1

52. Dephospho-CoA kinase, EC 2.7.1.24
   ATP + Dephospho-CoA -> ADP + CoA + H+  (cytosol)
   Genes: WP_013559373.1

53. Riboflavin kinase, EC 2.7.1.26
   ATP + Riboflavin -> ADP + FMN + H+  (cytosol)
   Genes: WP_013558721.1 or WP_013560147.1

54. FMN adenylyltransferase, EC 2.7.7.2
   ATP + FMN + H+ -> FAD + Diphosphate  (cytosol)
   Genes: WP_013558721.1

55. Ribosylnicotinamide kinase, EC 2.7.1.22
   ATP + N Ribosylnicotinamide C11H15N2O5 -> ADP + H+ + NMN  (cytosol)
   Genes: WP_013558559.1

56. Thiamine kinase, EC 2.7.1.89
   ATP + Thiamin -> ADP + H+ + Thiamin monophosphate  (cytosol)

57. Thiamine-phosphate kinase, EC 2.7.4.16
   ATP + Thiamin monophosphate -> ADP + Thiamine diphosphate  (cytosol)

58. Pyridoxine 5-phosphate phosphatase, EC 3.1.3.74
   H2O + Pyridoxine 5'-phosphate -> Phosphate + Pyridoxine  (cytosol)
   Genes: WP_013559608.1

59. Pyridoxine kinase, EC 2.7.1.35
   ATP + Pyridoxine -> ADP + H+ + Pyridoxine 5'-phosphate  (cytosol)

Genes: WP_013558922.1, WP_013560626.1, WP_049784846.1, WP_013558596.1, WP_013560854.1, WP_013558731.1, WP_013560074.1, WP_013561361.1, WP_049784799.1, WP_013560382.1, WP_013560642.1, WP_013559120.1, WP_013559942.1, WP_013558924.1, WP_013561512.1, WP_013558740.1, WP_013559880.1, WP_013560448.1, WP_013559178.1, WP_013561495.1, WP_013559541.1, WP_013560307.1, WP_049784806.1, WP_013559373.1, WP_013559744.1, WP_013558721.1, WP_013560073.1, WP_013559765.1, WP_013559608.1, WP_013559159.1, WP_013559883.1, WP_013560447.1, WP_013560124.1, WP_081460306.1, WP_013559957.1, WP_013558483.1, WP_013560402.1, WP_013559204.1, WP_081460180.1, WP_013559738.1, WP_013559775.1, WP_013561429.1, WP_013559128.1, WP_013559616.1, WP_013560370.1, WP_013559615.1, WP_013559938.1, WP_013560147.1, WP_013558559.1, WP_013558781.1

Subsystem: Cofactor and Prosthetic Group Biosynthesis